Solute transport > primary active transport > V-type ATPase complex > peripheral V1 subcomplex
Cardamine hirsuta, MapMan bin assignment (PLAZA 5.0)

Identifier: 24.1.1.2
Parent bin: Solute transport > primary active transport > V-type ATPase complex
Child terms with annotated genes: Solute transport > primary active transport > V-type ATPase complex > peripheral V1 subcomplex > subunit A (1); Solute transport > primary active transport > V-type ATPase complex > peripheral V1 subcomplex > subunit B (3); Solute transport > primary active transport > V-type ATPase complex > peripheral V1 subcomplex > subunit C (1); Solute transport > primary active transport > V-type ATPase complex > peripheral V1 subcomplex > subunit D (1); Solute transport > primary active transport > V-type ATPase complex > peripheral V1 subcomplex > subunit E (3); Solute transport > primary active transport > V-type ATPase complex > peripheral V1 subcomplex > subunit F (1); Solute transport > primary active transport > V-type ATPase complex > peripheral V1 subcomplex > subunit G (3); Solute transport > primary active transport > V-type ATPase complex > peripheral V1 subcomplex > subunit H (2)

Solute transport > primary active transport > V-type ATPase complex > peripheral V1 subcomplex > subunit A (1):
- CARHR072490

Solute transport > primary active transport > V-type ATPase complex > peripheral V1 subcomplex > subunit B (3):
- CARHR020750
- CARHR069560
- CARHR294240

Solute transport > primary active transport > V-type ATPase complex > peripheral V1 subcomplex > subunit C (1):
- CARHR013160

Solute transport > primary active transport > V-type ATPase complex > peripheral V1 subcomplex > subunit D (1):
CARHR169110

Solute transport > primary active transport > V-type ATPase complex > peripheral V1 subcomplex > subunit E (3):
CARHR046730, CARHR082860, CARHR255420

Solute transport > primary active transport > V-type ATPase complex > peripheral V1 subcomplex > subunit F (1):
CARHR250910

Solute transport > primary active transport > V-type ATPase complex > peripheral V1 subcomplex > subunit G (3):
CARHR075580, CARHR231100, CARHR233460

Solute transport > primary active transport > V-type ATPase complex > peripheral V1 subcomplex > subunit H (2):
CARHR242670 CARHR242660
